Organism: Streptomyces cyaneochromogenes. Proteins placed by automatic annotation (unreviewed entries).

Sub-pathway: S-adenosyl-L-methionine from L-methionine
Step 1 of 1: methionine adenosyltransferase (EC 2.5.1.6). Genes: metK (EJ357_08160, A0A3Q9ELX7)
  L-methionine + ATP + H2O = S-adenosyl-L-methionine + phosphate + diphosphate [RHEA:21080]

Pathway: S-adenosyl-L-methionine biosynthesis (amino-acid biosynthesis) in Streptomyces cyaneochromogenes.
